# Fatty acid biosynthesis - Oceanobacillus sp. 143
KEGG pathway ocb00061
Organism: Oceanobacillus sp. 143 (Prokaryotes > Bacteria > Bacillati > Bacillota)
Projected from a reference pathway through KEGG orthologs, so not all of it need apply to this organism.
Class: Metabolism > Lipid metabolism

Reactions:
* Acetyl-[acyl-carrier protein] + Malonyl-[acyl-carrier protein] => Acetoacetyl-[acp]. Acetyl-[acyl-carrier protein] + Malonyl-[acyl-carrier protein] <=> Acetoacetyl-[acp] + CO2 + Acyl-carrier protein (R04355, EC 2.3.1.179). Catalysed by 3-oxoacyl-[acyl-carrier-protein] synthase II: fabF (CV093_07950).
* Acetoacetyl-[acp] <=> (3R)-3-Hydroxybutanoyl-[acyl-carrier protein]. (3R)-3-Hydroxybutanoyl-[acyl-carrier protein] + NADP+ <=> Acetoacetyl-[acp] + NADPH + H+ (R04533, EC 1.1.1.100). Catalysed by 3-oxoacyl-[acyl-carrier protein] reductase: fabG (CV093_04225), CV093_09985, CV093_15675.
* But-2-enoyl-[acyl-carrier protein] <=> Butyryl-[acp]. Butyryl-[acp] + NAD+ <=> But-2-enoyl-[acyl-carrier protein] + NADH + H+ (R04429, EC 1.3.1.9). Catalysed by enoyl-[acyl-carrier protein] reductase I: fabI (CV093_01200).
* But-2-enoyl-[acyl-carrier protein] <=> Butyryl-[acp]. Butyryl-[acp] + NADP+ <=> But-2-enoyl-[acyl-carrier protein] + NADPH + H+ (R04430, EC 1.3.1.10). Catalysed by enoyl-[acyl-carrier protein] reductase I: fabI.
* Butyryl-[acp] + Malonyl-[acyl-carrier protein] => 3-Oxohexanoyl-[acp]. Butyryl-[acp] + Malonyl-[acyl-carrier protein] <=> 3-Oxohexanoyl-[acp] + CO2 + Acyl-carrier protein (R04952, EC 2.3.1.179). Catalysed by 3-oxoacyl-[acyl-carrier-protein] synthase II: fabF.
* 3-Oxohexanoyl-[acp] <=> (3R)-3-Hydroxyhexanoyl-[acyl-carrier protein]. (3R)-3-Hydroxyhexanoyl-[acyl-carrier protein] + NADP+ <=> 3-Oxohexanoyl-[acp] + NADPH + H+ (R04953, EC 1.1.1.100). Catalysed by 3-oxoacyl-[acyl-carrier protein] reductase: fabG, CV093_09985, CV093_15675.
* trans-Hex-2-enoyl-[acp] <=> Hexanoyl-[acp]. Hexanoyl-[acp] + NAD+ <=> trans-Hex-2-enoyl-[acp] + NADH + H+ (R04955, EC 1.3.1.9). Catalysed by enoyl-[acyl-carrier protein] reductase I: fabI.
* trans-Hex-2-enoyl-[acp] <=> Hexanoyl-[acp]. Hexanoyl-[acp] + NADP+ <=> trans-Hex-2-enoyl-[acp] + NADPH + H+ (R04956, EC 1.3.1.10). Catalysed by enoyl-[acyl-carrier protein] reductase I: fabI.
* Hexanoyl-[acp] + Malonyl-[acyl-carrier protein] => 3-Oxooctanoyl-[acp]. Hexanoyl-[acp] + Malonyl-[acyl-carrier protein] <=> 3-Oxooctanoyl-[acp] + CO2 + Acyl-carrier protein (R04957, EC 2.3.1.179). Catalysed by 3-oxoacyl-[acyl-carrier-protein] synthase II: fabF.
* 3-Oxooctanoyl-[acp] <=> (3R)-3-Hydroxyoctanoyl-[acyl-carrier protein]. (3R)-3-Hydroxyoctanoyl-[acyl-carrier protein] + NADP+ <=> 3-Oxooctanoyl-[acp] + NADPH + H+ (R04536, EC 1.1.1.100). Catalysed by 3-oxoacyl-[acyl-carrier protein] reductase: fabG, CV093_09985, CV093_15675.
* trans-Oct-2-enoyl-[acp] <=> Octanoyl-[acp]. Octanoyl-[acp] + NAD+ <=> trans-Oct-2-enoyl-[acp] + NADH + H+ (R04958, EC 1.3.1.9). Catalysed by enoyl-[acyl-carrier protein] reductase I: fabI.
* trans-Oct-2-enoyl-[acp] <=> Octanoyl-[acp]. Octanoyl-[acp] + NADP+ <=> trans-Oct-2-enoyl-[acp] + NADPH + H+ (R04959, EC 1.3.1.10). Catalysed by enoyl-[acyl-carrier protein] reductase I: fabI.
* Octanoyl-[acp] + Malonyl-[acyl-carrier protein] => 3-Oxodecanoyl-[acp]. Octanoyl-[acp] + Malonyl-[acyl-carrier protein] <=> 3-Oxodecanoyl-[acp] + CO2 + Acyl-carrier protein (R04960, EC 2.3.1.179). Catalysed by 3-oxoacyl-[acyl-carrier-protein] synthase II: fabF.
* 3-Oxodecanoyl-[acp] <=> (3R)-3-Hydroxydecanoyl-[acyl-carrier protein]. (3R)-3-Hydroxydecanoyl-[acyl-carrier protein] + NADP+ <=> 3-Oxodecanoyl-[acp] + NADPH (R04534, EC 1.1.1.100). Catalysed by 3-oxoacyl-[acyl-carrier protein] reductase: fabG, CV093_09985, CV093_15675.
* trans-Dec-2-enoyl-[acp] <=> Decanoyl-[acp]. Decanoyl-[acp] + NAD+ <=> trans-Dec-2-enoyl-[acp] + NADH + H+ (R04961, EC 1.3.1.9). Catalysed by enoyl-[acyl-carrier protein] reductase I: fabI.
* trans-Dec-2-enoyl-[acp] <=> Decanoyl-[acp]. Decanoyl-[acp] + NADP+ <=> trans-Dec-2-enoyl-[acp] + NADPH + H+ (R04962, EC 1.3.1.10). Catalysed by enoyl-[acyl-carrier protein] reductase I: fabI.
* Decanoyl-[acp] + Malonyl-[acyl-carrier protein] => 3-Oxododecanoyl-[acp]. Decanoyl-[acp] + Malonyl-[acyl-carrier protein] <=> 3-Oxododecanoyl-[acp] + CO2 + Acyl-carrier protein (R04963, EC 2.3.1.179). Catalysed by 3-oxoacyl-[acyl-carrier-protein] synthase II: fabF.
* 3-Oxododecanoyl-[acp] <=> (3R)-3-Hydroxydodecanoyl-[acyl-carrier protein]. (3R)-3-Hydroxydodecanoyl-[acyl-carrier protein] + NADP+ <=> 3-Oxododecanoyl-[acp] + NADPH + H+ (R04964, EC 1.1.1.100). Catalysed by 3-oxoacyl-[acyl-carrier protein] reductase: fabG, CV093_09985, CV093_15675.
* trans-Dodec-2-enoyl-[acp] <=> Dodecanoyl-[acyl-carrier protein]. Dodecanoyl-[acyl-carrier protein] + NAD+ <=> trans-Dodec-2-enoyl-[acp] + NADH + H+ (R04724, EC 1.3.1.9). Catalysed by enoyl-[acyl-carrier protein] reductase I: fabI.
* trans-Dodec-2-enoyl-[acp] <=> Dodecanoyl-[acyl-carrier protein]. Dodecanoyl-[acyl-carrier protein] + NADP+ <=> trans-Dodec-2-enoyl-[acp] + NADPH + H+ (R04725, EC 1.3.1.10). Catalysed by enoyl-[acyl-carrier protein] reductase I: fabI.
* Dodecanoyl-[acyl-carrier protein] + Malonyl-[acyl-carrier protein] => 3-Oxotetradecanoyl-[acp]. Dodecanoyl-[acyl-carrier protein] + Malonyl-[acyl-carrier protein] <=> 3-Oxotetradecanoyl-[acp] + CO2 + Acyl-carrier protein (R04726, EC 2.3.1.179). Catalysed by 3-oxoacyl-[acyl-carrier-protein] synthase II: fabF.
* 3-Oxotetradecanoyl-[acp] <=> (3R)-3-Hydroxytetradecanoyl-[acyl-carrier protein]. (3R)-3-Hydroxytetradecanoyl-[acyl-carrier protein] + NADP+ <=> 3-Oxotetradecanoyl-[acp] + NADPH + H+ (R04566, EC 1.1.1.100). Catalysed by 3-oxoacyl-[acyl-carrier protein] reductase: fabG, CV093_09985, CV093_15675.
* trans-Tetradec-2-enoyl-[acp] <=> Tetradecanoyl-[acp]. Tetradecanoyl-[acp] + NAD+ <=> trans-Tetradec-2-enoyl-[acp] + NADH + H+ (R04966, EC 1.3.1.9). Catalysed by enoyl-[acyl-carrier protein] reductase I: fabI.
* trans-Tetradec-2-enoyl-[acp] <=> Tetradecanoyl-[acp]. Tetradecanoyl-[acp] + NADP+ <=> trans-Tetradec-2-enoyl-[acp] + NADPH + H+ (R04967, EC 1.3.1.10). Catalysed by enoyl-[acyl-carrier protein] reductase I: fabI.
* Tetradecanoyl-[acp] + Malonyl-[acyl-carrier protein] => 3-Oxohexadecanoyl-[acp]. Tetradecanoyl-[acp] + Malonyl-[acyl-carrier protein] <=> 3-Oxohexadecanoyl-[acp] + CO2 + Acyl-carrier protein (R04968, EC 2.3.1.179). Catalysed by 3-oxoacyl-[acyl-carrier-protein] synthase II: fabF.
* 3-Oxohexadecanoyl-[acp] <=> (3R)-3-Hydroxypalmitoyl-[acyl-carrier protein]. (3R)-3-Hydroxypalmitoyl-[acyl-carrier protein] + NADP+ <=> 3-Oxohexadecanoyl-[acp] + NADPH + H+ (R04543, EC 1.1.1.100). Catalysed by 3-oxoacyl-[acyl-carrier protein] reductase: fabG, CV093_09985, CV093_15675.
* trans-Hexadec-2-enoyl-[acp] <=> Hexadecanoyl-[acp]. Hexadecanoyl-[acp] + NAD+ <=> trans-Hexadec-2-enoyl-[acp] + NADH + H+ (R04969, EC 1.3.1.9). Catalysed by enoyl-[acyl-carrier protein] reductase I: fabI.
* trans-Hexadec-2-enoyl-[acp] <=> Hexadecanoyl-[acp]. Hexadecanoyl-[acp] + NADP+ <=> trans-Hexadec-2-enoyl-[acp] + NADPH + H+ (R04970, EC 1.3.1.10). Catalysed by enoyl-[acyl-carrier protein] reductase I: fabI.
* Acetyl-CoA <=> Malonyl-CoA. ATP + Acetyl-CoA + HCO3- <=> ADP + Orthophosphate + Malonyl-CoA (R00742, EC 6.4.1.2). Catalysed by acetyl-CoA carboxylase biotin carboxyl carrier protein: CV093_10385, accB (CV093_11650), CV093_17085.
* Acetyl-CoA + Malonyl-[acyl-carrier protein] => Acetoacetyl-[acp]. Acetyl-CoA + Malonyl-[acyl-carrier protein] <=> Acetoacetyl-[acp] + CoA + CO2 (R10707, EC 2.3.1.180). Catalysed by 3-oxoacyl-[acyl-carrier-protein] synthase III: CV093_04180.
* Acyl-[acyl-carrier protein] + Malonyl-[acyl-carrier protein] => 3-Oxoacyl-[acyl-carrier protein]. Acyl-[acyl-carrier protein] + Malonyl-[acyl-carrier protein] <=> 3-Oxoacyl-[acyl-carrier protein] + CO2 + Acyl-carrier protein (R02768, EC 2.3.1.179). Catalysed by 3-oxoacyl-[acyl-carrier-protein] synthase II: fabF.
* 3-Oxoacyl-[acyl-carrier protein] <=> (3R)-3-Hydroxyacyl-[acyl-carrier protein]. (3R)-3-Hydroxyacyl-[acyl-carrier protein] + NADP+ <=> 3-Oxoacyl-[acyl-carrier protein] + NADPH + H+ (R02767, EC 1.1.1.100). Catalysed by 3-oxoacyl-[acyl-carrier protein] reductase: fabG, CV093_09985, CV093_15675.
* trans-2,3-Dehydroacyl-[acyl-carrier protein] <=> Acyl-[acyl-carrier protein]. Acyl-[acyl-carrier protein] + NAD+ <=> trans-2,3-Dehydroacyl-[acyl-carrier protein] + NADH + H+ (R01403, EC 1.3.1.9). Catalysed by enoyl-[acyl-carrier protein] reductase I: fabI.
* trans-2,3-Dehydroacyl-[acyl-carrier protein] <=> Acyl-[acyl-carrier protein]. Acyl-[acyl-carrier protein] + NADP+ <=> trans-2,3-Dehydroacyl-[acyl-carrier protein] + NADPH + H+ (R01404, EC 1.3.1.10). Catalysed by enoyl-[acyl-carrier protein] reductase I: fabI.
* Hexadecanoyl-[acp] + Malonyl-[acyl-carrier protein] => 3-Oxostearoyl-[acp]. Hexadecanoyl-[acp] + Malonyl-[acyl-carrier protein] <=> 3-Oxostearoyl-[acp] + Acyl-carrier protein + CO2 (R07762, EC 2.3.1.179). Catalysed by 3-oxoacyl-[acyl-carrier-protein] synthase II: fabF.
* 3-Oxostearoyl-[acp] <=> (3R)-3-Hydroxyoctadecanoyl-[acyl-carrier protein]. 3-Oxostearoyl-[acp] + NADPH + H+ <=> (3R)-3-Hydroxyoctadecanoyl-[acyl-carrier protein] + NADP+ (R07763, EC 1.1.1.100). Catalysed by 3-oxoacyl-[acyl-carrier protein] reductase: fabG, CV093_09985, CV093_15675.
* (2E)-Octadecenoyl-[acp] <=> Octadecanoyl-[acyl-carrier protein]. (2E)-Octadecenoyl-[acp] + NADH + H+ <=> Octadecanoyl-[acyl-carrier protein] + NAD+ (R07765, EC 1.3.1.9). Catalysed by enoyl-[acyl-carrier protein] reductase I: fabI.

Other genes on the map:
* CV093_09455: acyl carrier protein [K02078]
